A KEGG organism pathway
Organism: Citrobacter portucalensis (Prokaryotes > Bacteria > Enterobacteria > Citrobacter)
Genes are placed on KEGG's reference pathway by orthology. The organism may not use every step.

## Reaction sequence 1
1. L-Aspartate => 4-Phospho-L-aspartate. ATP + L-Aspartate <=> ADP + 4-Phospho-L-aspartate (R00480, EC 2.7.2.4). Catalysed by aspartate kinase: lysC (FOB25_09730), lysC (FOB25_22060); bifunctional aspartokinase / homoserine dehydrogenase 1: thrA (FOB25_07620); bifunctional aspartokinase / homoserine dehydrogenase 2: FOB25_10245.
2. 4-Phospho-L-aspartate => L-Aspartate 4-semialdehyde. L-Aspartate 4-semialdehyde + Orthophosphate + NADP+ <=> 4-Phospho-L-aspartate + NADPH + H+ (R02291, EC 1.2.1.11). Catalysed by aspartate-semialdehyde dehydrogenase: asd (FOB25_12885).
3. L-Aspartate 4-semialdehyde => (2S,4S)-4-Hydroxy-2,3,4,5-tetrahydrodipicolinate. L-Aspartate 4-semialdehyde + Pyruvate <=> (2S,4S)-4-Hydroxy-2,3,4,5-tetrahydrodipicolinate + H2O (R10147, EC 4.3.3.7). Catalysed by 4-hydroxy-tetrahydrodipicolinate synthase: dapA (FOB25_18070).
4. (2S,4S)-4-Hydroxy-2,3,4,5-tetrahydrodipicolinate => 2,3,4,5-Tetrahydrodipicolinate. 2,3,4,5-Tetrahydrodipicolinate + NAD+ + H2O <=> (2S,4S)-4-Hydroxy-2,3,4,5-tetrahydrodipicolinate + NADH + H+ (R04198, EC 1.17.1.8). Catalysed by 4-hydroxy-tetrahydrodipicolinate reductase: dapB (FOB25_07490). Alternatively: 2,3,4,5-Tetrahydrodipicolinate + NADP+ + H2O <=> (2S,4S)-4-Hydroxy-2,3,4,5-tetrahydrodipicolinate + NADPH + H+ (R04199, EC 1.17.1.8). Catalysed by 4-hydroxy-tetrahydrodipicolinate reductase: dapB.
5. 2,3,4,5-Tetrahydrodipicolinate => N-Succinyl-2-L-amino-6-oxoheptanedioate. Succinyl-CoA + 2,3,4,5-Tetrahydrodipicolinate + H2O <=> CoA + N-Succinyl-2-L-amino-6-oxoheptanedioate (R04365, EC 2.3.1.117). Catalysed by 2,3,4,5-tetrahydropyridine-2,6-dicarboxylate N-succinyltransferase: dapD (FOB25_06760).
6. N-Succinyl-2-L-amino-6-oxoheptanedioate <=> N-Succinyl-LL-2,6-diaminoheptanedioate. N-Succinyl-LL-2,6-diaminoheptanedioate + 2-Oxoglutarate <=> N-Succinyl-2-L-amino-6-oxoheptanedioate + L-Glutamate (R04475, EC 2.6.1.17). Catalysed by acetylornithine/N-succinyldiaminopimelate aminotransferase: FOB25_13180.
7. N-Succinyl-LL-2,6-diaminoheptanedioate => LL-2,6-Diaminoheptanedioate. N-Succinyl-LL-2,6-diaminoheptanedioate + H2O <=> Succinate + LL-2,6-Diaminoheptanedioate (R02734, EC 3.5.1.18). Catalysed by succinyl-diaminopimelate desuccinylase: dapE (FOB25_18105).
8. LL-2,6-Diaminoheptanedioate <=> meso-2,6-Diaminoheptanedioate (R02735, EC 5.1.1.7). Catalysed by diaminopimelate epimerase: dapF (FOB25_10950).
9. meso-2,6-Diaminoheptanedioate => L-Lysine. meso-2,6-Diaminoheptanedioate <=> L-Lysine + CO2 (R00451, EC 4.1.1.20). Catalysed by diaminopimelate decarboxylase: lysA (FOB25_15980).

## Further reactions
- meso-2,6-Diaminoheptanedioate => UDP-N-acetylmuramoyl-L-alanyl-gamma-D-glutamyl-meso-2,6-diaminopimelate. ATP + UDP-N-acetylmuramoyl-L-alanyl-D-glutamate + meso-2,6-Diaminoheptanedioate <=> ADP + Orthophosphate + UDP-N-acetylmuramoyl-L-alanyl-gamma-D-glutamyl-meso-2,6-diaminopimelate (R02788, EC 6.3.2.13). Catalysed by UDP-N-acetylmuramoyl-L-alanyl-D-glutamate--2,6-diaminopimelate ligase: murE (FOB25_07210).
- UDP-N-acetylmuramoyl-L-alanyl-gamma-D-glutamyl-meso-2,6-diaminopimelate => UDP-N-acetylmuramoyl-L-alanyl-D-glutamyl-6-carboxy-L-lysyl-D-alanyl-D-alanine. ATP + UDP-N-acetylmuramoyl-L-alanyl-gamma-D-glutamyl-meso-2,6-diaminopimelate + D-Alanyl-D-alanine <=> ADP + Orthophosphate + UDP-N-acetylmuramoyl-L-alanyl-D-glutamyl-6-carboxy-L-lysyl-D-alanyl-D-alanine (R04617, EC 6.3.2.10). Catalysed by UDP-N-acetylmuramoyl-tripeptide--D-alanyl-D-alanine ligase: murF (FOB25_07205).
- L-Homoserine <=> L-Aspartate 4-semialdehyde. L-Homoserine + NAD+ <=> L-Aspartate 4-semialdehyde + NADH + H+ (R01773, EC 1.1.1.3). Catalysed by bifunctional aspartokinase / homoserine dehydrogenase 1: thrA; bifunctional aspartokinase / homoserine dehydrogenase 2: FOB25_10245.
- L-Homoserine <=> L-Aspartate 4-semialdehyde. L-Homoserine + NADP+ <=> L-Aspartate 4-semialdehyde + NADPH + H+ (R01775, EC 1.1.1.3). Catalysed by bifunctional aspartokinase / homoserine dehydrogenase 1: thrA; bifunctional aspartokinase / homoserine dehydrogenase 2: FOB25_10245.

This pathway is Lysine biosynthesis - Citrobacter portucalensis.
KEGG pathway cpot00300
Class: Metabolism > Amino acid metabolism

## Modules complete in this genome
- Lysine biosynthesis, succinyl-DAP pathway, aspartate => lysine (M00016)
